Biosynthesis of secondary metabolites in Schizosaccharomyces pombe (part 6 of 6)
Subsystem of ecModel (Yeast-Species-GEMs, ec_Schizosaccharomyces_pombe_GEM), a genome-scale metabolic model of Schizosaccharomyces pombe. It holds 981 reactions and 260 genes.

835. TAG lipase (1-18:1, 2-16:1, 3-18:1), lipid particle (arm)
   triglyceride (1-18:1, 2-16:1, 3-18:1) + H2O → pmet_r_3279  (lipid particle)
   Genes: LDH1 or TGL4 or TGL3 or TGL5

836. TAG lipase (1-18:1, 2-16:1, 3-18:1), lipid particle (No1)
   2.3721e-07 prot_P87056 [cytoplasm] + pmet_r_3279 [lipid particle] → H+ [lipid particle] + oleate [lipid particle] + diglyceride (1-18:1, 2-16:1) [lipid particle]
   Genes: LDH1

837. TAG lipase (1-18:1, 2-16:1, 3-18:1), lipid particle (No2)
   2.05e-05 prot_Q9Y827 [cytoplasm] + pmet_r_3279 [lipid particle] → H+ [lipid particle] + oleate [lipid particle] + diglyceride (1-18:1, 2-16:1) [lipid particle]
   Genes: TGL4

838. TAG lipase (1-18:1, 2-16:1, 3-18:1), lipid particle (No3)
   5.623e-07 prot_Q9Y7P3 [cytoplasm] + pmet_r_3279 [lipid particle] → H+ [lipid particle] + oleate [lipid particle] + diglyceride (1-18:1, 2-16:1) [lipid particle]
   Genes: TGL3

839. TAG lipase (1-18:1, 2-16:1, 3-18:1), lipid particle (No4)
   5.623e-07 prot_Q12043 [cytoplasm] + pmet_r_3279 [lipid particle] → H+ [lipid particle] + oleate [lipid particle] + diglyceride (1-18:1, 2-16:1) [lipid particle]
   Genes: TGL5

840. TAG lipase (1-16:0, 2-18:1, 3-16:0), lipid particle (arm)
   triglyceride (1-16:0, 2-18:1, 3-16:0) + H2O → pmet_r_3280  (lipid particle)
   Genes: LDH1 or TGL4 or TGL3 or TGL5

841. TAG lipase (1-16:0, 2-18:1, 3-16:0), lipid particle (No1)
   2.3721e-07 prot_P87056 [cytoplasm] + pmet_r_3280 [lipid particle] → H+ [lipid particle] + palmitate [lipid particle] + diglyceride (1-16:0, 2-18:1) [lipid particle]
   Genes: LDH1

842. TAG lipase (1-16:0, 2-18:1, 3-16:0), lipid particle (No2)
   2.05e-05 prot_Q9Y827 [cytoplasm] + pmet_r_3280 [lipid particle] → H+ [lipid particle] + palmitate [lipid particle] + diglyceride (1-16:0, 2-18:1) [lipid particle]
   Genes: TGL4

843. TAG lipase (1-16:0, 2-18:1, 3-16:0), lipid particle (No3)
   5.623e-07 prot_Q9Y7P3 [cytoplasm] + pmet_r_3280 [lipid particle] → H+ [lipid particle] + palmitate [lipid particle] + diglyceride (1-16:0, 2-18:1) [lipid particle]
   Genes: TGL3

844. TAG lipase (1-16:0, 2-18:1, 3-16:0), lipid particle (No4)
   5.623e-07 prot_Q12043 [cytoplasm] + pmet_r_3280 [lipid particle] → H+ [lipid particle] + palmitate [lipid particle] + diglyceride (1-16:0, 2-18:1) [lipid particle]
   Genes: TGL5

845. TAG lipase (1-16:0, 2-18:1, 3-16:1), lipid particle (arm)
   triglyceride (1-16:0, 2-18:1, 3-16:1) + H2O → pmet_r_3281  (lipid particle)
   Genes: LDH1 or TGL4 or TGL3 or TGL5

846. TAG lipase (1-16:0, 2-18:1, 3-16:1), lipid particle (No1)
   2.3721e-07 prot_P87056 [cytoplasm] + pmet_r_3281 [lipid particle] → H+ [lipid particle] + palmitoleate [lipid particle] + diglyceride (1-16:0, 2-18:1) [lipid particle]
   Genes: LDH1

847. TAG lipase (1-16:0, 2-18:1, 3-16:1), lipid particle (No2)
   2.05e-05 prot_Q9Y827 [cytoplasm] + pmet_r_3281 [lipid particle] → H+ [lipid particle] + palmitoleate [lipid particle] + diglyceride (1-16:0, 2-18:1) [lipid particle]
   Genes: TGL4

848. TAG lipase (1-16:0, 2-18:1, 3-16:1), lipid particle (No3)
   5.623e-07 prot_Q9Y7P3 [cytoplasm] + pmet_r_3281 [lipid particle] → H+ [lipid particle] + palmitoleate [lipid particle] + diglyceride (1-16:0, 2-18:1) [lipid particle]
   Genes: TGL3

849. TAG lipase (1-16:0, 2-18:1, 3-16:1), lipid particle (No4)
   5.623e-07 prot_Q12043 [cytoplasm] + pmet_r_3281 [lipid particle] → H+ [lipid particle] + palmitoleate [lipid particle] + diglyceride (1-16:0, 2-18:1) [lipid particle]
   Genes: TGL5

850. TAG lipase (1-16:0, 2-18:1, 3-18:0), lipid particle (arm)
   triglyceride (1-16:0, 2-18:1, 3-18:0) + H2O → pmet_r_3282  (lipid particle)
   Genes: LDH1 or TGL4 or TGL3 or TGL5

851. TAG lipase (1-16:0, 2-18:1, 3-18:0), lipid particle (No1)
   2.3721e-07 prot_P87056 [cytoplasm] + pmet_r_3282 [lipid particle] → H+ [lipid particle] + stearate [lipid particle] + diglyceride (1-16:0, 2-18:1) [lipid particle]
   Genes: LDH1

852. TAG lipase (1-16:0, 2-18:1, 3-18:0), lipid particle (No2)
   2.05e-05 prot_Q9Y827 [cytoplasm] + pmet_r_3282 [lipid particle] → H+ [lipid particle] + stearate [lipid particle] + diglyceride (1-16:0, 2-18:1) [lipid particle]
   Genes: TGL4

853. TAG lipase (1-16:0, 2-18:1, 3-18:0), lipid particle (No3)
   5.623e-07 prot_Q9Y7P3 [cytoplasm] + pmet_r_3282 [lipid particle] → H+ [lipid particle] + stearate [lipid particle] + diglyceride (1-16:0, 2-18:1) [lipid particle]
   Genes: TGL3

854. TAG lipase (1-16:0, 2-18:1, 3-18:0), lipid particle (No4)
   5.623e-07 prot_Q12043 [cytoplasm] + pmet_r_3282 [lipid particle] → H+ [lipid particle] + stearate [lipid particle] + diglyceride (1-16:0, 2-18:1) [lipid particle]
   Genes: TGL5

855. TAG lipase (1-16:0, 2-18:1, 3-18:1), lipid particle (arm)
   triglyceride (1-16:0, 2-18:1, 3-18:1) + H2O → pmet_r_3283  (lipid particle)
   Genes: LDH1 or TGL4 or TGL3 or TGL5

856. TAG lipase (1-16:0, 2-18:1, 3-18:1), lipid particle (No1)
   2.3721e-07 prot_P87056 [cytoplasm] + pmet_r_3283 [lipid particle] → H+ [lipid particle] + oleate [lipid particle] + diglyceride (1-16:0, 2-18:1) [lipid particle]
   Genes: LDH1

857. TAG lipase (1-16:0, 2-18:1, 3-18:1), lipid particle (No2)
   2.05e-05 prot_Q9Y827 [cytoplasm] + pmet_r_3283 [lipid particle] → H+ [lipid particle] + oleate [lipid particle] + diglyceride (1-16:0, 2-18:1) [lipid particle]
   Genes: TGL4

858. TAG lipase (1-16:0, 2-18:1, 3-18:1), lipid particle (No3)
   5.623e-07 prot_Q9Y7P3 [cytoplasm] + pmet_r_3283 [lipid particle] → H+ [lipid particle] + oleate [lipid particle] + diglyceride (1-16:0, 2-18:1) [lipid particle]
   Genes: TGL3

859. TAG lipase (1-16:0, 2-18:1, 3-18:1), lipid particle (No4)
   5.623e-07 prot_Q12043 [cytoplasm] + pmet_r_3283 [lipid particle] → H+ [lipid particle] + oleate [lipid particle] + diglyceride (1-16:0, 2-18:1) [lipid particle]
   Genes: TGL5

860. TAG lipase (1-16:1, 2-18:1, 3-16:0), lipid particle (arm)
   triglyceride (1-16:1, 2-18:1, 3-16:0) + H2O → pmet_r_3284  (lipid particle)
   Genes: LDH1 or TGL4 or TGL3 or TGL5

861. TAG lipase (1-16:1, 2-18:1, 3-16:0), lipid particle (No1)
   2.3721e-07 prot_P87056 [cytoplasm] + pmet_r_3284 [lipid particle] → H+ [lipid particle] + palmitate [lipid particle] + diglyceride (1-16:1, 2-18:1) [lipid particle]
   Genes: LDH1

862. TAG lipase (1-16:1, 2-18:1, 3-16:0), lipid particle (No2)
   2.05e-05 prot_Q9Y827 [cytoplasm] + pmet_r_3284 [lipid particle] → H+ [lipid particle] + palmitate [lipid particle] + diglyceride (1-16:1, 2-18:1) [lipid particle]
   Genes: TGL4

863. TAG lipase (1-16:1, 2-18:1, 3-16:0), lipid particle (No3)
   5.623e-07 prot_Q9Y7P3 [cytoplasm] + pmet_r_3284 [lipid particle] → H+ [lipid particle] + palmitate [lipid particle] + diglyceride (1-16:1, 2-18:1) [lipid particle]
   Genes: TGL3

864. TAG lipase (1-16:1, 2-18:1, 3-16:0), lipid particle (No4)
   5.623e-07 prot_Q12043 [cytoplasm] + pmet_r_3284 [lipid particle] → H+ [lipid particle] + palmitate [lipid particle] + diglyceride (1-16:1, 2-18:1) [lipid particle]
   Genes: TGL5

865. TAG lipase (1-16:1, 2-18:1, 3-16:1), lipid particle (arm)
   triglyceride (1-16:1, 2-18:1, 3-16:1) + H2O → pmet_r_3285  (lipid particle)
   Genes: LDH1 or TGL4 or TGL3 or TGL5

866. TAG lipase (1-16:1, 2-18:1, 3-16:1), lipid particle (No1)
   2.3721e-07 prot_P87056 [cytoplasm] + pmet_r_3285 [lipid particle] → H+ [lipid particle] + palmitoleate [lipid particle] + diglyceride (1-16:1, 2-18:1) [lipid particle]
   Genes: LDH1

867. TAG lipase (1-16:1, 2-18:1, 3-16:1), lipid particle (No2)
   2.05e-05 prot_Q9Y827 [cytoplasm] + pmet_r_3285 [lipid particle] → H+ [lipid particle] + palmitoleate [lipid particle] + diglyceride (1-16:1, 2-18:1) [lipid particle]
   Genes: TGL4

868. TAG lipase (1-16:1, 2-18:1, 3-16:1), lipid particle (No3)
   5.623e-07 prot_Q9Y7P3 [cytoplasm] + pmet_r_3285 [lipid particle] → H+ [lipid particle] + palmitoleate [lipid particle] + diglyceride (1-16:1, 2-18:1) [lipid particle]
   Genes: TGL3

869. TAG lipase (1-16:1, 2-18:1, 3-16:1), lipid particle (No4)
   5.623e-07 prot_Q12043 [cytoplasm] + pmet_r_3285 [lipid particle] → H+ [lipid particle] + palmitoleate [lipid particle] + diglyceride (1-16:1, 2-18:1) [lipid particle]
   Genes: TGL5

870. TAG lipase (1-16:1, 2-18:1, 3-18:0), lipid particle (arm)
   triglyceride (1-16:1, 2-18:1, 3-18:0) + H2O → pmet_r_3286  (lipid particle)
   Genes: LDH1 or TGL4 or TGL3 or TGL5

871. TAG lipase (1-16:1, 2-18:1, 3-18:0), lipid particle (No1)
   2.3721e-07 prot_P87056 [cytoplasm] + pmet_r_3286 [lipid particle] → H+ [lipid particle] + stearate [lipid particle] + diglyceride (1-16:1, 2-18:1) [lipid particle]
   Genes: LDH1

872. TAG lipase (1-16:1, 2-18:1, 3-18:0), lipid particle (No2)
   2.05e-05 prot_Q9Y827 [cytoplasm] + pmet_r_3286 [lipid particle] → H+ [lipid particle] + stearate [lipid particle] + diglyceride (1-16:1, 2-18:1) [lipid particle]
   Genes: TGL4

873. TAG lipase (1-16:1, 2-18:1, 3-18:0), lipid particle (No3)
   5.623e-07 prot_Q9Y7P3 [cytoplasm] + pmet_r_3286 [lipid particle] → H+ [lipid particle] + stearate [lipid particle] + diglyceride (1-16:1, 2-18:1) [lipid particle]
   Genes: TGL3

874. TAG lipase (1-16:1, 2-18:1, 3-18:0), lipid particle (No4)
   5.623e-07 prot_Q12043 [cytoplasm] + pmet_r_3286 [lipid particle] → H+ [lipid particle] + stearate [lipid particle] + diglyceride (1-16:1, 2-18:1) [lipid particle]
   Genes: TGL5

875. TAG lipase (1-16:1, 2-18:1, 3-18:1), lipid particle (arm)
   triglyceride (1-16:1, 2-18:1, 3-18:1) + H2O → pmet_r_3287  (lipid particle)
   Genes: LDH1 or TGL4 or TGL3 or TGL5

876. TAG lipase (1-16:1, 2-18:1, 3-18:1), lipid particle (No1)
   2.3721e-07 prot_P87056 [cytoplasm] + pmet_r_3287 [lipid particle] → H+ [lipid particle] + oleate [lipid particle] + diglyceride (1-16:1, 2-18:1) [lipid particle]
   Genes: LDH1

877. TAG lipase (1-16:1, 2-18:1, 3-18:1), lipid particle (No2)
   2.05e-05 prot_Q9Y827 [cytoplasm] + pmet_r_3287 [lipid particle] → H+ [lipid particle] + oleate [lipid particle] + diglyceride (1-16:1, 2-18:1) [lipid particle]
   Genes: TGL4

878. TAG lipase (1-16:1, 2-18:1, 3-18:1), lipid particle (No3)
   5.623e-07 prot_Q9Y7P3 [cytoplasm] + pmet_r_3287 [lipid particle] → H+ [lipid particle] + oleate [lipid particle] + diglyceride (1-16:1, 2-18:1) [lipid particle]
   Genes: TGL3

879. TAG lipase (1-16:1, 2-18:1, 3-18:1), lipid particle (No4)
   5.623e-07 prot_Q12043 [cytoplasm] + pmet_r_3287 [lipid particle] → H+ [lipid particle] + oleate [lipid particle] + diglyceride (1-16:1, 2-18:1) [lipid particle]
   Genes: TGL5

880. TAG lipase (1-18:0, 2-18:1, 3-16:0), lipid particle (arm)
   triglyceride (1-18:0, 2-18:1, 3-16:0) + H2O → pmet_r_3288  (lipid particle)
   Genes: LDH1 or TGL4 or TGL3 or TGL5

881. TAG lipase (1-18:0, 2-18:1, 3-16:0), lipid particle (No1)
   2.3721e-07 prot_P87056 [cytoplasm] + pmet_r_3288 [lipid particle] → H+ [lipid particle] + palmitate [lipid particle] + diglyceride (1-18:0, 2-18:1) [lipid particle]
   Genes: LDH1

882. TAG lipase (1-18:0, 2-18:1, 3-16:0), lipid particle (No2)
   2.05e-05 prot_Q9Y827 [cytoplasm] + pmet_r_3288 [lipid particle] → H+ [lipid particle] + palmitate [lipid particle] + diglyceride (1-18:0, 2-18:1) [lipid particle]
   Genes: TGL4

883. TAG lipase (1-18:0, 2-18:1, 3-16:0), lipid particle (No3)
   5.623e-07 prot_Q9Y7P3 [cytoplasm] + pmet_r_3288 [lipid particle] → H+ [lipid particle] + palmitate [lipid particle] + diglyceride (1-18:0, 2-18:1) [lipid particle]
   Genes: TGL3

884. TAG lipase (1-18:0, 2-18:1, 3-16:0), lipid particle (No4)
   5.623e-07 prot_Q12043 [cytoplasm] + pmet_r_3288 [lipid particle] → H+ [lipid particle] + palmitate [lipid particle] + diglyceride (1-18:0, 2-18:1) [lipid particle]
   Genes: TGL5

885. TAG lipase (1-18:0, 2-18:1, 3-16:1), lipid particle (arm)
   triglyceride (1-18:0, 2-18:1, 3-16:1) + H2O → pmet_r_3289  (lipid particle)
   Genes: LDH1 or TGL4 or TGL3 or TGL5

886. TAG lipase (1-18:0, 2-18:1, 3-16:1), lipid particle (No1)
   2.3721e-07 prot_P87056 [cytoplasm] + pmet_r_3289 [lipid particle] → H+ [lipid particle] + palmitoleate [lipid particle] + diglyceride (1-18:0, 2-18:1) [lipid particle]
   Genes: LDH1

887. TAG lipase (1-18:0, 2-18:1, 3-16:1), lipid particle (No2)
   2.05e-05 prot_Q9Y827 [cytoplasm] + pmet_r_3289 [lipid particle] → H+ [lipid particle] + palmitoleate [lipid particle] + diglyceride (1-18:0, 2-18:1) [lipid particle]
   Genes: TGL4

888. TAG lipase (1-18:0, 2-18:1, 3-16:1), lipid particle (No3)
   5.623e-07 prot_Q9Y7P3 [cytoplasm] + pmet_r_3289 [lipid particle] → H+ [lipid particle] + palmitoleate [lipid particle] + diglyceride (1-18:0, 2-18:1) [lipid particle]
   Genes: TGL3

889. TAG lipase (1-18:0, 2-18:1, 3-16:1), lipid particle (No4)
   5.623e-07 prot_Q12043 [cytoplasm] + pmet_r_3289 [lipid particle] → H+ [lipid particle] + palmitoleate [lipid particle] + diglyceride (1-18:0, 2-18:1) [lipid particle]
   Genes: TGL5

890. TAG lipase (1-18:0, 2-18:1, 3-18:0), lipid particle (arm)
   triglyceride (1-18:0, 2-18:1, 3-18:0) + H2O → pmet_r_3290  (lipid particle)
   Genes: LDH1 or TGL4 or TGL3 or TGL5

891. TAG lipase (1-18:0, 2-18:1, 3-18:0), lipid particle (No1)
   2.3721e-07 prot_P87056 [cytoplasm] + pmet_r_3290 [lipid particle] → H+ [lipid particle] + stearate [lipid particle] + diglyceride (1-18:0, 2-18:1) [lipid particle]
   Genes: LDH1

892. TAG lipase (1-18:0, 2-18:1, 3-18:0), lipid particle (No2)
   2.05e-05 prot_Q9Y827 [cytoplasm] + pmet_r_3290 [lipid particle] → H+ [lipid particle] + stearate [lipid particle] + diglyceride (1-18:0, 2-18:1) [lipid particle]
   Genes: TGL4

893. TAG lipase (1-18:0, 2-18:1, 3-18:0), lipid particle (No3)
   5.623e-07 prot_Q9Y7P3 [cytoplasm] + pmet_r_3290 [lipid particle] → H+ [lipid particle] + stearate [lipid particle] + diglyceride (1-18:0, 2-18:1) [lipid particle]
   Genes: TGL3

894. TAG lipase (1-18:0, 2-18:1, 3-18:0), lipid particle (No4)
   5.623e-07 prot_Q12043 [cytoplasm] + pmet_r_3290 [lipid particle] → H+ [lipid particle] + stearate [lipid particle] + diglyceride (1-18:0, 2-18:1) [lipid particle]
   Genes: TGL5

895. TAG lipase (1-18:0, 2-18:1, 3-18:1), lipid particle (arm)
   triglyceride (1-18:0, 2-18:1, 3-18:1) + H2O → pmet_r_3291  (lipid particle)
   Genes: LDH1 or TGL4 or TGL3 or TGL5

896. TAG lipase (1-18:0, 2-18:1, 3-18:1), lipid particle (No1)
   2.3721e-07 prot_P87056 [cytoplasm] + pmet_r_3291 [lipid particle] → H+ [lipid particle] + oleate [lipid particle] + diglyceride (1-18:0, 2-18:1) [lipid particle]
   Genes: LDH1

897. TAG lipase (1-18:0, 2-18:1, 3-18:1), lipid particle (No2)
   2.05e-05 prot_Q9Y827 [cytoplasm] + pmet_r_3291 [lipid particle] → H+ [lipid particle] + oleate [lipid particle] + diglyceride (1-18:0, 2-18:1) [lipid particle]
   Genes: TGL4

898. TAG lipase (1-18:0, 2-18:1, 3-18:1), lipid particle (No3)
   5.623e-07 prot_Q9Y7P3 [cytoplasm] + pmet_r_3291 [lipid particle] → H+ [lipid particle] + oleate [lipid particle] + diglyceride (1-18:0, 2-18:1) [lipid particle]
   Genes: TGL3

899. TAG lipase (1-18:0, 2-18:1, 3-18:1), lipid particle (No4)
   5.623e-07 prot_Q12043 [cytoplasm] + pmet_r_3291 [lipid particle] → H+ [lipid particle] + oleate [lipid particle] + diglyceride (1-18:0, 2-18:1) [lipid particle]
   Genes: TGL5

900. TAG lipase (1-18:1, 2-18:1, 3-16:0), lipid particle (arm)
   triglyceride (1-18:1, 2-18:1, 3-16:0) + H2O → pmet_r_3292  (lipid particle)
   Genes: LDH1 or TGL4 or TGL3 or TGL5

901. TAG lipase (1-18:1, 2-18:1, 3-16:0), lipid particle (No1)
   2.3721e-07 prot_P87056 [cytoplasm] + pmet_r_3292 [lipid particle] → H+ [lipid particle] + palmitate [lipid particle] + diglyceride (1-18:1, 2-18:1) [lipid particle]
   Genes: LDH1

902. TAG lipase (1-18:1, 2-18:1, 3-16:0), lipid particle (No2)
   2.05e-05 prot_Q9Y827 [cytoplasm] + pmet_r_3292 [lipid particle] → H+ [lipid particle] + palmitate [lipid particle] + diglyceride (1-18:1, 2-18:1) [lipid particle]
   Genes: TGL4

903. TAG lipase (1-18:1, 2-18:1, 3-16:0), lipid particle (No3)
   5.623e-07 prot_Q9Y7P3 [cytoplasm] + pmet_r_3292 [lipid particle] → H+ [lipid particle] + palmitate [lipid particle] + diglyceride (1-18:1, 2-18:1) [lipid particle]
   Genes: TGL3

904. TAG lipase (1-18:1, 2-18:1, 3-16:0), lipid particle (No4)
   5.623e-07 prot_Q12043 [cytoplasm] + pmet_r_3292 [lipid particle] → H+ [lipid particle] + palmitate [lipid particle] + diglyceride (1-18:1, 2-18:1) [lipid particle]
   Genes: TGL5

905. TAG lipase (1-18:1, 2-18:1, 3-16:1), lipid particle (arm)
   triglyceride (1-18:1, 2-18:1, 3-16:1) + H2O → pmet_r_3293  (lipid particle)
   Genes: LDH1 or TGL4 or TGL3 or TGL5

906. TAG lipase (1-18:1, 2-18:1, 3-16:1), lipid particle (No1)
   2.3721e-07 prot_P87056 [cytoplasm] + pmet_r_3293 [lipid particle] → H+ [lipid particle] + palmitoleate [lipid particle] + diglyceride (1-18:1, 2-18:1) [lipid particle]
   Genes: LDH1

907. TAG lipase (1-18:1, 2-18:1, 3-16:1), lipid particle (No2)
   2.05e-05 prot_Q9Y827 [cytoplasm] + pmet_r_3293 [lipid particle] → H+ [lipid particle] + palmitoleate [lipid particle] + diglyceride (1-18:1, 2-18:1) [lipid particle]
   Genes: TGL4

908. TAG lipase (1-18:1, 2-18:1, 3-16:1), lipid particle (No3)
   5.623e-07 prot_Q9Y7P3 [cytoplasm] + pmet_r_3293 [lipid particle] → H+ [lipid particle] + palmitoleate [lipid particle] + diglyceride (1-18:1, 2-18:1) [lipid particle]
   Genes: TGL3

909. TAG lipase (1-18:1, 2-18:1, 3-16:1), lipid particle (No4)
   5.623e-07 prot_Q12043 [cytoplasm] + pmet_r_3293 [lipid particle] → H+ [lipid particle] + palmitoleate [lipid particle] + diglyceride (1-18:1, 2-18:1) [lipid particle]
   Genes: TGL5

910. TAG lipase (1-18:1, 2-18:1, 3-18:0), lipid particle (arm)
   triglyceride (1-18:1, 2-18:1, 3-18:0) + H2O → pmet_r_3294  (lipid particle)
   Genes: LDH1 or TGL4 or TGL3 or TGL5

911. TAG lipase (1-18:1, 2-18:1, 3-18:0), lipid particle (No1)
   2.3721e-07 prot_P87056 [cytoplasm] + pmet_r_3294 [lipid particle] → H+ [lipid particle] + stearate [lipid particle] + diglyceride (1-18:1, 2-18:1) [lipid particle]
   Genes: LDH1

912. TAG lipase (1-18:1, 2-18:1, 3-18:0), lipid particle (No2)
   2.05e-05 prot_Q9Y827 [cytoplasm] + pmet_r_3294 [lipid particle] → H+ [lipid particle] + stearate [lipid particle] + diglyceride (1-18:1, 2-18:1) [lipid particle]
   Genes: TGL4

913. TAG lipase (1-18:1, 2-18:1, 3-18:0), lipid particle (No3)
   5.623e-07 prot_Q9Y7P3 [cytoplasm] + pmet_r_3294 [lipid particle] → H+ [lipid particle] + stearate [lipid particle] + diglyceride (1-18:1, 2-18:1) [lipid particle]
   Genes: TGL3

914. TAG lipase (1-18:1, 2-18:1, 3-18:0), lipid particle (No4)
   5.623e-07 prot_Q12043 [cytoplasm] + pmet_r_3294 [lipid particle] → H+ [lipid particle] + stearate [lipid particle] + diglyceride (1-18:1, 2-18:1) [lipid particle]
   Genes: TGL5

915. TAG lipase (1-18:1, 2-18:1, 3-18:1), lipid particle (arm)
   triglyceride (1-18:1, 2-18:1, 3-18:1) + H2O → pmet_r_3295  (lipid particle)
   Genes: LDH1 or TGL4 or TGL3 or TGL5

916. TAG lipase (1-18:1, 2-18:1, 3-18:1), lipid particle (No1)
   2.3721e-07 prot_P87056 [cytoplasm] + pmet_r_3295 [lipid particle] → H+ [lipid particle] + oleate [lipid particle] + diglyceride (1-18:1, 2-18:1) [lipid particle]
   Genes: LDH1

917. TAG lipase (1-18:1, 2-18:1, 3-18:1), lipid particle (No2)
   2.05e-05 prot_Q9Y827 [cytoplasm] + pmet_r_3295 [lipid particle] → H+ [lipid particle] + oleate [lipid particle] + diglyceride (1-18:1, 2-18:1) [lipid particle]
   Genes: TGL4

918. TAG lipase (1-18:1, 2-18:1, 3-18:1), lipid particle (No3)
   5.623e-07 prot_Q9Y7P3 [cytoplasm] + pmet_r_3295 [lipid particle] → H+ [lipid particle] + oleate [lipid particle] + diglyceride (1-18:1, 2-18:1) [lipid particle]
   Genes: TGL3

919. TAG lipase (1-18:1, 2-18:1, 3-18:1), lipid particle (No4)
   5.623e-07 prot_Q12043 [cytoplasm] + pmet_r_3295 [lipid particle] → H+ [lipid particle] + oleate [lipid particle] + diglyceride (1-18:1, 2-18:1) [lipid particle]
   Genes: TGL5

920. PC phospholipase A2 (1-16:0, 2-16:1), lipid particle (No1)
   H2O [lipid particle] + phosphatidylcholine (1-16:0, 2-16:1) [lipid particle] + 2.05e-05 prot_Q9Y827 [cytoplasm] → H+ [lipid particle] + palmitoleate [lipid particle] + 1-acylglycerophosphocholine (16:0) [lipid particle]
   Genes: TGL4

921. PC phospholipase A2 (1-16:1, 2-16:1), lipid particle (No1)
   H2O [lipid particle] + phosphatidylcholine (1-16:1, 2-16:1) [lipid particle] + 2.05e-05 prot_Q9Y827 [cytoplasm] → H+ [lipid particle] + palmitoleate [lipid particle] + 1-acylglycerophosphocholine (16:1) [lipid particle]
   Genes: TGL4

922. PC phospholipase A2 (1-18:0, 2-16:1), lipid particle (No1)
   H2O [lipid particle] + phosphatidylcholine (1-18:0, 2-16:1) [lipid particle] + 2.05e-05 prot_Q9Y827 [cytoplasm] → H+ [lipid particle] + palmitoleate [lipid particle] + 1-acylglycerophosphocholine (18:0) [lipid particle]
   Genes: TGL4

923. PC phospholipase A2 (1-18:1, 2-16:1), lipid particle (No1)
   H2O [lipid particle] + phosphatidylcholine (1-18:1, 2-16:1) [lipid particle] + 2.05e-05 prot_Q9Y827 [cytoplasm] → H+ [lipid particle] + palmitoleate [lipid particle] + 1-acylglycerophosphocholine (18:1) [lipid particle]
   Genes: TGL4

924. PC phospholipase A2 (1-16:0, 2-18:1), lipid particle (No1)
   H2O [lipid particle] + phosphatidylcholine (1-16:0, 2-18:1) [lipid particle] + 2.05e-05 prot_Q9Y827 [cytoplasm] → H+ [lipid particle] + oleate [lipid particle] + 1-acylglycerophosphocholine (16:0) [lipid particle]
   Genes: TGL4

925. PC phospholipase A2 (1-16:1, 2-18:1), lipid particle (No1)
   H2O [lipid particle] + phosphatidylcholine (1-16:1, 2-18:1) [lipid particle] + 2.05e-05 prot_Q9Y827 [cytoplasm] → H+ [lipid particle] + oleate [lipid particle] + 1-acylglycerophosphocholine (16:1) [lipid particle]
   Genes: TGL4

926. PC phospholipase A2 (1-18:0, 2-18:1), lipid particle (No1)
   H2O [lipid particle] + phosphatidylcholine (1-18:0, 2-18:1) [lipid particle] + 2.05e-05 prot_Q9Y827 [cytoplasm] → H+ [lipid particle] + oleate [lipid particle] + 1-acylglycerophosphocholine (18:0) [lipid particle]
   Genes: TGL4

927. PC phospholipase A2 (1-18:1, 2-18:1), lipid particle (No1)
   H2O [lipid particle] + phosphatidylcholine (1-18:1, 2-18:1) [lipid particle] + 2.05e-05 prot_Q9Y827 [cytoplasm] → H+ [lipid particle] + oleate [lipid particle] + 1-acylglycerophosphocholine (18:1) [lipid particle]
   Genes: TGL4

928. PE phospholipase A2 (1-16:0, 2-16:1), lipid particle (No1)
   H2O [lipid particle] + phosphatidylethanolamine (1-16:0, 2-16:1) [lipid particle] + 2.05e-05 prot_Q9Y827 [cytoplasm] → H+ [lipid particle] + palmitoleate [lipid particle] + 1-acylglycerophosphoethanolamine (16:0) [lipid particle]
   Genes: TGL4

929. PE phospholipase A2 (1-16:1, 2-16:1), lipid particle (No1)
   H2O [lipid particle] + phosphatidylethanolamine (1-16:1, 2-16:1) [lipid particle] + 2.05e-05 prot_Q9Y827 [cytoplasm] → H+ [lipid particle] + palmitoleate [lipid particle] + 1-acylglycerophosphoethanolamine (16:1) [lipid particle]
   Genes: TGL4

930. PE phospholipase A2 (1-18:0, 2-16:1), lipid particle (No1)
   H2O [lipid particle] + phosphatidylethanolamine (1-18:0, 2-16:1) [lipid particle] + 2.05e-05 prot_Q9Y827 [cytoplasm] → H+ [lipid particle] + palmitoleate [lipid particle] + 1-acylglycerophosphoethanolamine (18:0) [lipid particle]
   Genes: TGL4

931. PE phospholipase A2 (1-18:1, 2-16:1), lipid particle (No1)
   H2O [lipid particle] + phosphatidylethanolamine (1-18:1, 2-16:1) [lipid particle] + 2.05e-05 prot_Q9Y827 [cytoplasm] → H+ [lipid particle] + palmitoleate [lipid particle] + 1-acylglycerophosphoethanolamine (18:1) [lipid particle]
   Genes: TGL4

932. PE phospholipase A2 (1-16:0, 2-18:1), lipid particle (No1)
   H2O [lipid particle] + phosphatidylethanolamine (1-16:0, 2-18:1) [lipid particle] + 2.05e-05 prot_Q9Y827 [cytoplasm] → H+ [lipid particle] + oleate [lipid particle] + 1-acylglycerophosphoethanolamine (16:0) [lipid particle]
   Genes: TGL4

933. PE phospholipase A2 (1-16:1, 2-18:1), lipid particle (No1)
   H2O [lipid particle] + phosphatidylethanolamine (1-16:1, 2-18:1) [lipid particle] + 2.05e-05 prot_Q9Y827 [cytoplasm] → H+ [lipid particle] + oleate [lipid particle] + 1-acylglycerophosphoethanolamine (16:1) [lipid particle]
   Genes: TGL4

934. PE phospholipase A2 (1-18:0, 2-18:1), lipid particle (No1)
   H2O [lipid particle] + phosphatidylethanolamine (1-18:0, 2-18:1) [lipid particle] + 2.05e-05 prot_Q9Y827 [cytoplasm] → H+ [lipid particle] + oleate [lipid particle] + 1-acylglycerophosphoethanolamine (18:0) [lipid particle]
   Genes: TGL4

935. PE phospholipase A2 (1-18:1, 2-18:1), lipid particle (No1)
   H2O [lipid particle] + phosphatidylethanolamine (1-18:1, 2-18:1) [lipid particle] + 2.05e-05 prot_Q9Y827 [cytoplasm] → H+ [lipid particle] + oleate [lipid particle] + 1-acylglycerophosphoethanolamine (18:1) [lipid particle]
   Genes: TGL4

936. raffinose invertase (No1)
   raffinose [extracellular] + 8.6806e-06 prot_Q10184 [cytoplasm] → D-fructose [extracellular] + melibiose [extracellular]
   Genes: HIS6

937. cis-prenyltransferase step 01 (No1)
   farnesyl diphosphate [lipid particle] + isopentenyl diphosphate [lipid particle] + 8.4175e-05 prot_O14171 [cytoplasm] → diphosphate [lipid particle] + geranylgeranyl diphosphate [lipid particle]
   Genes: RER2

938. cis-prenyltransferase step 02 (No1)
   geranylgeranyl diphosphate [lipid particle] + isopentenyl diphosphate [lipid particle] + 0.00081699 prot_O14171 [cytoplasm] → diphosphate [lipid particle] + pentaprenyl diphosphate [lipid particle]
   Genes: RER2

939. cis-prenyltransferase step 03 (No1)
   isopentenyl diphosphate [lipid particle] + pentaprenyl diphosphate [lipid particle] + 0.0075075 prot_O14171 [cytoplasm] → diphosphate [lipid particle] + hexaprenyl diphosphate [lipid particle]
   Genes: RER2

940. cis-prenyltransferase step 04 (No1)
   hexaprenyl diphosphate [lipid particle] + isopentenyl diphosphate [lipid particle] + 0.0075075 prot_O14171 [cytoplasm] → diphosphate [lipid particle] + heptaprenyl diphosphate [lipid particle]
   Genes: RER2

941. cis-prenyltransferase step 05 (No1)
   heptaprenyl diphosphate [lipid particle] + isopentenyl diphosphate [lipid particle] + 0.0075075 prot_O14171 [cytoplasm] → diphosphate [lipid particle] + octaprenyl diphosphate [lipid particle]
   Genes: RER2

942. cis-prenyltransferase step 06 (No1)
   isopentenyl diphosphate [lipid particle] + octaprenyl diphosphate [lipid particle] + 0.0075075 prot_O14171 [cytoplasm] → diphosphate [lipid particle] + nonaprenyl diphosphate [lipid particle]
   Genes: RER2

943. cis-prenyltransferase step 07 (No1)
   isopentenyl diphosphate [lipid particle] + nonaprenyl diphosphate [lipid particle] + 0.0075075 prot_O14171 [cytoplasm] → decaprenyl diphosphate [lipid particle] + diphosphate [lipid particle]
   Genes: RER2

944. cis-prenyltransferase step 08 (No1)
   decaprenyl diphosphate [lipid particle] + isopentenyl diphosphate [lipid particle] + 0.0075075 prot_O14171 [cytoplasm] → diphosphate [lipid particle] + undecaprenyl diphosphate [lipid particle]
   Genes: RER2

945. cis-prenyltransferase step 09 (No1)
   isopentenyl diphosphate [lipid particle] + undecaprenyl diphosphate [lipid particle] + 0.0075075 prot_O14171 [cytoplasm] → diphosphate [lipid particle] + dodecaprenyl diphosphate [lipid particle]
   Genes: RER2

946. cis-prenyltransferase step 10 (No1)
   dodecaprenyl diphosphate [lipid particle] + isopentenyl diphosphate [lipid particle] + 0.0075075 prot_O14171 [cytoplasm] → diphosphate [lipid particle] + tridecaprenyl diphosphate [lipid particle]
   Genes: RER2

947. cis-prenyltransferase step 11 (No1)
   isopentenyl diphosphate [lipid particle] + tridecaprenyl diphosphate [lipid particle] + 0.0075075 prot_O14171 [cytoplasm] → diphosphate [lipid particle] + tetradecaprenyl diphosphate [lipid particle]
   Genes: RER2

948. cis-prenyltransferase step 12 (No1)
   isopentenyl diphosphate [lipid particle] + tetradecaprenyl diphosphate [lipid particle] + 0.0075075 prot_O14171 [cytoplasm] → diphosphate [lipid particle] + pentadecaprenyl diphosphate [lipid particle]
   Genes: RER2

949. cis-prenyltransferase step 13 (No1)
   isopentenyl diphosphate [lipid particle] + pentadecaprenyl diphosphate [lipid particle] + 0.0075075 prot_O14171 [cytoplasm] → diphosphate [lipid particle] + hexadecaprenyl diphosphate [lipid particle]
   Genes: RER2

950. cis-prenyltransferase step 14 (No1)
   hexadecaprenyl diphosphate [lipid particle] + isopentenyl diphosphate [lipid particle] + 0.0075075 prot_O14171 [cytoplasm] → diphosphate [lipid particle] + heptadecaprenyl diphosphate [lipid particle]
   Genes: RER2

951. cis-prenyltransferase step 15 (No1)
   heptadecaprenyl diphosphate [lipid particle] + isopentenyl diphosphate [lipid particle] + 0.0075075 prot_O14171 [cytoplasm] → diphosphate [lipid particle] + octadecaprenyl diphosphate [lipid particle]
   Genes: RER2

952. cis-prenyltransferase step 16 (No1)
   isopentenyl diphosphate [lipid particle] + octadecaprenyl diphosphate [lipid particle] + 0.0075075 prot_O14171 [cytoplasm] → diphosphate [lipid particle] + nonadecaprenyl diphosphate [lipid particle]
   Genes: RER2

953. cis-prenyltransferase step 17 (No1)
   isopentenyl diphosphate [lipid particle] + nonadecaprenyl diphosphate [lipid particle] + 0.0075075 prot_O14171 [cytoplasm] → diphosphate [lipid particle] + icosaprenyl diphosphate [lipid particle]
   Genes: RER2

954. cis-prenyltransferase step 18 (No1)
   icosaprenyl diphosphate [lipid particle] + isopentenyl diphosphate [lipid particle] + 0.0075075 prot_O14171 [cytoplasm] → diphosphate [lipid particle] + henicosaprenyl diphosphate [lipid particle]
   Genes: RER2

955. cis-prenyltransferase step 19 (No1)
   henicosaprenyl diphosphate [lipid particle] + isopentenyl diphosphate [lipid particle] + 0.0075075 prot_O14171 [cytoplasm] → diphosphate [lipid particle] + docosaprenyl diphosphate [lipid particle]
   Genes: RER2

956. cis-prenyltransferase step 15 (reversible) (No1)
   diphosphate [lipid particle] + octadecaprenyl diphosphate [lipid particle] + 4.5863e-06 prot_O14171 [cytoplasm] → heptadecaprenyl diphosphate [lipid particle] + isopentenyl diphosphate [lipid particle]
   Genes: RER2

957. cis-prenyltransferase step 14 (reversible) (No1)
   diphosphate [lipid particle] + heptadecaprenyl diphosphate [lipid particle] + 4.5863e-06 prot_O14171 [cytoplasm] → hexadecaprenyl diphosphate [lipid particle] + isopentenyl diphosphate [lipid particle]
   Genes: RER2

958. glycerol-3-phosphate dehydrogenase (fad) (No1)
   FAD [mitochondrion] + glycerol 3-phosphate [mitochondrion] + 8.3417e-06 prot_O14400 [cytoplasm] → dihydroxyacetone phosphate [mitochondrion] + FADH2 [mitochondrion]
   Genes: GUT2

959. glycerol-3-phosphate dehydrogenase (NAD) (No1)
   dihydroxyacetone phosphate [mitochondrion] + H+ [mitochondrion] + NADH [mitochondrion] + 7.1225e-07 prot_P21696 [cytoplasm] → glycerol 3-phosphate [mitochondrion] + NAD [mitochondrion]
   Genes: GPD2

960. itaconate-CoA ligase (ADP-forming) (No1)
   ATP [mitochondrion] + CoA [mitochondrion] + itaconate [mitochondrion] + 4.7241e-06 prot_O13750 [cytoplasm] + 4.7241e-06 prot_O94415 [cytoplasm] → ADP [mitochondrion] + itaconyl-CoA [mitochondrion] + phosphate [mitochondrion]
   Genes: LSC2 and LSC1

961. itaconate-CoA ligase (ADP-forming) (reversible) (No1)
   ADP [mitochondrion] + itaconyl-CoA [mitochondrion] + phosphate [mitochondrion] + 1.2626e-05 prot_O13750 [cytoplasm] + 1.2626e-05 prot_O94415 [cytoplasm] → ATP [mitochondrion] + CoA [mitochondrion] + itaconate [mitochondrion]
   Genes: LSC2 and LSC1

962. nucleoside diphosphate kinase (No1)
   ATP + dIDP + 1.0522e-06 prot_P49740 → ADP + dITP  (cytoplasm)
   Genes: YNK1

963. nucleoside diphosphate kinase (reversible) (No1)
   ADP + dITP + 2.0886e-05 prot_P49740 → ATP + dIDP  (cytoplasm)
   Genes: YNK1

964. nucleoside diphosphate kinase (No1)
   ATP + dUDP + 1.0522e-06 prot_P49740 → ADP + dUTP  (cytoplasm)
   Genes: YNK1

965. nucleoside diphosphate kinase (reversible) (No1)
   ADP + dUTP + 2.0886e-05 prot_P49740 → ATP + dUDP  (cytoplasm)
   Genes: YNK1

966. guanosine phosphorylase (No1)
   guanosine [mitochondrion] + phosphate [mitochondrion] + 4.7081e-06 prot_Q9UTG1 [cytoplasm] → alpha-D-ribose 1-phosphate(2-) [mitochondrion] + guanine [mitochondrion]
   Genes: PNP1

967. guanosine phosphorylase (reversible) (No1)
   alpha-D-ribose 1-phosphate(2-) [mitochondrion] + guanine [mitochondrion] + 1.7581e-06 prot_Q9UTG1 [cytoplasm] → guanosine [mitochondrion] + phosphate [mitochondrion]
   Genes: PNP1

968. UDPglucose 4-epimerase (No1)
   UDP-D-glucose + 9.5129e-07 prot_Q9Y7X5 → UDP-D-galactose  (cytoplasm)
   Genes: GAL10

969. UDPglucose 4-epimerase (reversible) (No1)
   UDP-D-galactose + 9.5129e-07 prot_Q9Y7X5 → UDP-D-glucose  (cytoplasm)
   Genes: GAL10

970. CDP-diacylglycerol synthase (1-16:0, 2-16:1), mitochondrial membrane (No1)
   phosphatidate (1-16:0, 2-16:1) [mitochondrial membrane] + CTP [mitochondrial membrane] + H+ [mitochondrial membrane] + 3.1141e-05 prot_Q9P381 [cytoplasm] → diphosphate [mitochondrial membrane] + CDP-diacylglycerol (1-16:0, 2-16:1) [mitochondrial membrane]
   Genes: CDS1

971. CDP-diacylglycerol synthase (1-16:0, 2-16:1), mitochondrial membrane (reversible) (No1)
   diphosphate [mitochondrial membrane] + CDP-diacylglycerol (1-16:0, 2-16:1) [mitochondrial membrane] + 3.1141e-05 prot_Q9P381 [cytoplasm] → phosphatidate (1-16:0, 2-16:1) [mitochondrial membrane] + CTP [mitochondrial membrane] + H+ [mitochondrial membrane]
   Genes: CDS1

972. CDP-diacylglycerol synthase (1-16:1, 2-16:1), mitochondrial membrane (No1)
   CTP [mitochondrial membrane] + H+ [mitochondrial membrane] + phosphatidate (1-16:1, 2-16:1) [mitochondrial membrane] + 3.1141e-05 prot_Q9P381 [cytoplasm] → diphosphate [mitochondrial membrane] + CDP-diacylglycerol (1-16:1, 2-16:1) [mitochondrial membrane]
   Genes: CDS1

973. CDP-diacylglycerol synthase (1-16:1, 2-16:1), mitochondrial membrane (reversible) (No1)
   diphosphate [mitochondrial membrane] + CDP-diacylglycerol (1-16:1, 2-16:1) [mitochondrial membrane] + 3.1141e-05 prot_Q9P381 [cytoplasm] → CTP [mitochondrial membrane] + H+ [mitochondrial membrane] + phosphatidate (1-16:1, 2-16:1) [mitochondrial membrane]
   Genes: CDS1

974. CDP-diacylglycerol synthase (1-18:0, 2-16:1), mitochondrial membrane (No1)
   CTP [mitochondrial membrane] + H+ [mitochondrial membrane] + phosphatidate (1-18:0, 2-16:1) [mitochondrial membrane] + 3.1141e-05 prot_Q9P381 [cytoplasm] → diphosphate [mitochondrial membrane] + CDP-diacylglycerol (1-18:0, 2-16:1) [mitochondrial membrane]
   Genes: CDS1

975. CDP-diacylglycerol synthase (1-18:0, 2-16:1), mitochondrial membrane (reversible) (No1)
   diphosphate [mitochondrial membrane] + CDP-diacylglycerol (1-18:0, 2-16:1) [mitochondrial membrane] + 3.1141e-05 prot_Q9P381 [cytoplasm] → CTP [mitochondrial membrane] + H+ [mitochondrial membrane] + phosphatidate (1-18:0, 2-16:1) [mitochondrial membrane]
   Genes: CDS1

976. CDP-diacylglycerol synthase (1-18:1, 2-16:1), mitochondrial membrane (No1)
   CTP [mitochondrial membrane] + H+ [mitochondrial membrane] + phosphatidate (1-18:1, 2-16:1) [mitochondrial membrane] + 3.1141e-05 prot_Q9P381 [cytoplasm] → diphosphate [mitochondrial membrane] + CDP-diacylglycerol (1-18:1, 2-16:1) [mitochondrial membrane]
   Genes: CDS1

977. CDP-diacylglycerol synthase (1-18:1, 2-16:1), mitochondrial membrane (reversible) (No1)
   diphosphate [mitochondrial membrane] + CDP-diacylglycerol (1-18:1, 2-16:1) [mitochondrial membrane] + 3.1141e-05 prot_Q9P381 [cytoplasm] → CTP [mitochondrial membrane] + H+ [mitochondrial membrane] + phosphatidate (1-18:1, 2-16:1) [mitochondrial membrane]
   Genes: CDS1

978. CDP-diacylglycerol synthase (1-16:0, 2-18:1), mitochondrial membrane (No1)
   CTP [mitochondrial membrane] + H+ [mitochondrial membrane] + phosphatidate (1-16:0, 2-18:1) [mitochondrial membrane] + 3.1141e-05 prot_Q9P381 [cytoplasm] → diphosphate [mitochondrial membrane] + CDP-diacylglycerol (1-16:0, 2-18:1) [mitochondrial membrane]
   Genes: CDS1

979. CDP-diacylglycerol synthase (1-16:0, 2-18:1), mitochondrial membrane (reversible) (No1)
   diphosphate [mitochondrial membrane] + CDP-diacylglycerol (1-16:0, 2-18:1) [mitochondrial membrane] + 3.1141e-05 prot_Q9P381 [cytoplasm] → CTP [mitochondrial membrane] + H+ [mitochondrial membrane] + phosphatidate (1-16:0, 2-18:1) [mitochondrial membrane]
   Genes: CDS1

980. CDP-diacylglycerol synthase (1-16:1, 2-18:1), mitochondrial membrane (No1)
   CTP [mitochondrial membrane] + H+ [mitochondrial membrane] + phosphatidate (1-16:1, 2-18:1) [mitochondrial membrane] + 3.1141e-05 prot_Q9P381 [cytoplasm] → diphosphate [mitochondrial membrane] + CDP-diacylglycerol (1-16:1, 2-18:1) [mitochondrial membrane]
   Genes: CDS1

981. CDP-diacylglycerol synthase (1-16:1, 2-18:1), mitochondrial membrane (reversible) (No1)
   diphosphate [mitochondrial membrane] + CDP-diacylglycerol (1-16:1, 2-18:1) [mitochondrial membrane] + 3.1141e-05 prot_Q9P381 [cytoplasm] → CTP [mitochondrial membrane] + H+ [mitochondrial membrane] + phosphatidate (1-16:1, 2-18:1) [mitochondrial membrane]
   Genes: CDS1